Organism: Pseudomonas xionganensis. Proteins placed by automatic annotation (unreviewed entries).

Sub-pathway: UDP from UMP (UMPK route)
Step 1 of 1: UMP kinase (EC 2.7.4.22). Genes: pyrH (GJV18_13885, A0A6I4KVI7)
  UMP + ATP = UDP + ADP [RHEA:24400]

Sub-pathway: CTP from UDP
Step 2 of 2: CTP synthase (glutamine hydrolyzing) (EC 6.3.4.2). Genes: pyrG (GJV18_13805, A0A6I4KUL6)
  UTP + L-glutamine + ATP + H2O = CTP + L-glutamate + ADP + phosphate + 2 H(+) [RHEA:26426]
  UTP + NH4(+) + ATP = CTP + ADP + phosphate + 2 H(+) [RHEA:16597]
  L-glutamine + H2O = L-glutamate + NH4(+) [RHEA:15889]

Pathway: CTP biosynthesis via de novo pathway (pyrimidine metabolism) in Pseudomonas xionganensis.
